Pathway: Aminoacyl-tRNA biosynthesis - Nocardioides mesophilus
KEGG pathway nmes00970
Organism: Nocardioides mesophilus (Prokaryotes > Bacteria > Actinomycetota > Nocardioides)
The steps and any description are KEGG's general ones. This genome's genes are matched to them by orthology.
Class: Genetic Information Processing > Translation

## Reactions
- L-Tyrosine => L-Tyrosyl-tRNA(Tyr). ATP + L-Tyrosine + tRNA(Tyr) <=> AMP + Diphosphate + L-Tyrosyl-tRNA(Tyr) (R02918, EC 6.1.1.1). Catalysed by tyrosyl-tRNA synthetase: H9L09_19510.
- L-Asparaginyl-tRNA(Asn) => L-Aspartyl-tRNA(Asn). L-Asparaginyl-tRNA(Asn) + L-Glutamate + Orthophosphate + ADP <=> L-Aspartyl-tRNA(Asn) + L-Glutamine + ATP + H2O (R04212, EC 6.3.5.6). Catalysed by aspartyl-tRNA(Asn)/glutamyl-tRNA(Gln) amidotransferase subunit A: gatA (H9L09_16220); aspartyl-tRNA(Asn)/glutamyl-tRNA(Gln) amidotransferase subunit B: gatB (H9L09_16225); aspartyl-tRNA(Asn)/glutamyl-tRNA(Gln) amidotransferase subunit C: gatC (H9L09_16215).
- L-Cysteine => L-Cysteinyl-tRNA(Cys). ATP + L-Cysteine + tRNA(Cys) <=> AMP + Diphosphate + L-Cysteinyl-tRNA(Cys) (R03650, EC 6.1.1.16). Catalysed by cysteinyl-tRNA synthetase: H9L09_05535.
- Glutaminyl-tRNA => L-Glutamyl-tRNA(Gln). Glutaminyl-tRNA + L-Glutamate + Orthophosphate + ADP <=> L-Glutamyl-tRNA(Gln) + L-Glutamine + ATP + H2O (R03905, EC 6.3.5.7). Catalysed by aspartyl-tRNA(Asn)/glutamyl-tRNA(Gln) amidotransferase subunit A: gatA; aspartyl-tRNA(Asn)/glutamyl-tRNA(Gln) amidotransferase subunit B: gatB; aspartyl-tRNA(Asn)/glutamyl-tRNA(Gln) amidotransferase subunit C: gatC.
- Glycine => Glycyl-tRNA(Gly). ATP + Glycine + tRNA(Gly) <=> AMP + Diphosphate + Glycyl-tRNA(Gly) (R03654, EC 6.1.1.14). Catalysed by glycyl-tRNA synthetase: H9L09_02235.
- L-Histidine => L-Histidyl-tRNA(His). ATP + L-Histidine + tRNA(His) <=> AMP + Diphosphate + L-Histidyl-tRNA(His) (R03655, EC 6.1.1.21). Catalysed by histidyl-tRNA synthetase: H9L09_18970.
- L-Isoleucine => L-Isoleucyl-tRNA(Ile). ATP + L-Isoleucine + tRNA(Ile) <=> AMP + Diphosphate + L-Isoleucyl-tRNA(Ile) (R03656, EC 6.1.1.5). Catalysed by isoleucyl-tRNA synthetase: H9L09_00830.
- L-Leucine => L-Leucyl-tRNA. ATP + L-Leucine + tRNA(Leu) <=> AMP + Diphosphate + L-Leucyl-tRNA (R03657, EC 6.1.1.4). Catalysed by leucyl-tRNA synthetase: H9L09_02555.
- L-Lysine => L-Lysyl-tRNA. ATP + L-Lysine + tRNA(Lys) <=> AMP + Diphosphate + L-Lysyl-tRNA (R03658, EC 6.1.1.6). Catalysed by lysyl-tRNA synthetase, class II: lysS (H9L09_11270).
- L-Methionine => L-Methionyl-tRNA. ATP + L-Methionine + tRNA(Met) <=> AMP + Diphosphate + L-Methionyl-tRNA (R03659, EC 6.1.1.10). Catalysed by methionyl-tRNA synthetase: H9L09_02840.
- L-Methionyl-tRNA + 10-Formyltetrahydrofolate <=> Tetrahydrofolate + N-Formylmethionyl-tRNA (R03940, EC 2.1.2.9). Catalysed by methionyl-tRNA formyltransferase: H9L09_17010, H9L09_19240.
- L-Phenylalanine => L-Phenylalanyl-tRNA(Phe). ATP + L-Phenylalanine + tRNA(Phe) <=> AMP + Diphosphate + L-Phenylalanyl-tRNA(Phe) (R03660, EC 6.1.1.20). Catalysed by phenylalanyl-tRNA synthetase beta chain: H9L09_19440.
- L-Proline => L-Prolyl-tRNA(Pro). ATP + L-Proline + tRNA(Pro) <=> AMP + Diphosphate + L-Prolyl-tRNA(Pro) (R03661, EC 6.1.1.15). Catalysed by prolyl-tRNA synthetase: H9L09_17125.
- L-Serine => L-Seryl-tRNA(Ser). ATP + L-Serine + tRNA(Ser) <=> AMP + Diphosphate + L-Seryl-tRNA(Ser) (R03662, EC 6.1.1.11). Catalysed by seryl-tRNA synthetase: serS (H9L09_09570).
- L-Threonine => L-Threonyl-tRNA(Thr). ATP + L-Threonine + tRNA(Thr) <=> AMP + Diphosphate + L-Threonyl-tRNA(Thr) (R03663, EC 6.1.1.3). Catalysed by threonyl-tRNA synthetase: thrS (H9L09_12510), H9L09_18875.
- L-Tryptophan => L-Tryptophanyl-tRNA(Trp). ATP + L-Tryptophan + tRNA(Trp) <=> AMP + Diphosphate + L-Tryptophanyl-tRNA(Trp) (R03664, EC 6.1.1.2). Catalysed by tryptophanyl-tRNA synthetase: trpS (H9L09_04735), trpS (H9L09_11395).
- L-Valine => L-Valyl-tRNA(Val). ATP + L-Valine + tRNA(Val) <=> AMP + Diphosphate + L-Valyl-tRNA(Val) (R03665, EC 6.1.1.9). Catalysed by valyl-tRNA synthetase: valS (H9L09_02770).
- L-Aspartate => L-Aspartyl-tRNA(Asp). tRNA(Asp) + L-Aspartate + ATP <=> L-Aspartyl-tRNA(Asp) + Diphosphate + AMP (R05577, EC 6.1.1.12). Catalysed by aspartyl-tRNA synthetase: aspS (H9L09_18975).
- L-Glutamate => L-Glutamyl-tRNA(Glu). tRNA(Glu) + L-Glutamate + ATP <=> L-Glutamyl-tRNA(Glu) + Diphosphate + AMP (R05578, EC 6.1.1.17). Catalysed by glutamyl-tRNA synthetase: H9L09_16440.
- L-Serine => L-Seryl-tRNA(Sec). ATP + L-Serine + tRNA(Sec) <=> AMP + Diphosphate + L-Seryl-tRNA(Sec) (R08218, EC 6.1.1.11). Catalysed by seryl-tRNA synthetase: serS.
- L-Seryl-tRNA(Sec) => L-Selenocysteinyl-tRNA(Sec). L-Seryl-tRNA(Sec) + Selenophosphoric acid <=> L-Selenocysteinyl-tRNA(Sec) + Orthophosphate (R08219, EC 2.9.1.1). Catalysed by L-seryl-tRNA(Ser) seleniumtransferase: H9L09_18245.

## Other genes on the map
- H9L09_13400: tRNA-Ala [K14218]
- H9L09_09135: tRNA-Ala [K14218]
- H9L09_02615: tRNA-Ala [K14218]
- H9L09_15690: tRNA-Arg [K14219]
- H9L09_09725: tRNA-Arg [K14219]
- H9L09_13320: tRNA-Arg [K14219]
- H9L09_03010: tRNA-Arg [K14219]
- H9L09_02190: tRNA-Asn [K14220]
- H9L09_07130: tRNA-Asp [K14221]
- H9L09_18840: tRNA-Cys [K14222]
- H9L09_16450: tRNA-Gln [K14223]
- H9L09_13570: tRNA-Gln [K14223]
- H9L09_07125: tRNA-Glu [K14224]
- H9L09_16455: tRNA-Glu [K14224]
- H9L09_02815: tRNA-Gly [K14225]
- H9L09_18845: tRNA-Gly [K14225]
- H9L09_07820: tRNA-Gly [K14225]
- H9L09_03035: tRNA-His [K14226]
- H9L09_09120: tRNA-Ile [K14227]
- H9L09_09230: tRNA-Leu [K14228]
- H9L09_03340: tRNA-Leu [K14228]
- H9L09_00645: tRNA-Leu [K14228]
- H9L09_13690: tRNA-Leu [K14228]
- H9L09_20450: tRNA-Leu [K14228]
- H9L09_03090: tRNA-Lys [K14229]
- H9L09_06950: tRNA-Lys [K14229]
- H9L09_02165: tRNA-Ile [K14230]
- H9L09_12035: tRNA-Met [K14230]
- H9L09_14710: tRNA-Met [K14230]
- H9L09_07160: tRNA-Phe [K14231]
- H9L09_19650: tRNA-Pro [K14232]
- H9L09_10225: tRNA-Pro [K14232]
- H9L09_02810: tRNA-Pro [K14232]
- H9L09_10175: tRNA-Ser [K14233]
- H9L09_10080: tRNA-Ser [K14233]
- H9L09_09695: tRNA-Ser [K14233]
- H9L09_09675: tRNA-Ser [K14233]
- H9L09_12030: tRNA-Thr [K14234]
- H9L09_05510: tRNA-Thr [K14234]
- H9L09_10520: tRNA-Thr [K14234]
- H9L09_12075: tRNA-Trp [K14235]
- H9L09_11865: tRNA-Tyr [K14236]
- H9L09_18865: tRNA-Val [K14237]
- H9L09_01955: tRNA-Val [K14237]
- H9L09_18835: tRNA-Val [K14237]
- H9L09_18280: tRNA-Sec [K14238]
